Pathway: Exopolysaccharide biosynthesis - Vibrio syngnathi
KEGG pathway vsy00543
Organism: Vibrio syngnathi (Prokaryotes > Bacteria > other Gammaproteobacteria > Vibrio)
The steps and any description are KEGG's general ones. This genome's genes are matched to them by orthology.
Class: Metabolism > Glycan biosynthesis and metabolism

Extracellular polysaccharides or exopolysaccharides (EPS) are diverse macromolecules synthesized by microorganisms and secreted into the surrounding environment. Major parts of biofilms for bacterial communities are formed by exopolysaccharides, such as colonic acid, alginate, Psl polysaccharide, poly-N-acetyl-glucosamine and vibrio polysaccharide. Other examples of EPSs include amylovoran and stewartan in plant-pathogenic bacteria, as well as industrially used xanthan.

## Genes
* cysE (K08M4_27740): Serine acetyltransferase [K00640; EC 2.3.1.30]
